D-alanine biosynthesis in Desulfomicrobium baculatum DSM 4028

Class: Amino-acid biosynthesis. Proteins placed by automatic annotation (unreviewed entries).

Sub-pathway: D-alanine from L-alanine
Step 1 of 1: alanine racemase (EC 5.1.1.1). Genes: Dbac_0425 (C7LVS2)
  L-alanine = D-alanine [RHEA:20249]
